# Folate biosynthesis - Deinococcus sp. AJ005
KEGG pathway dein00790
Organism: Deinococcus sp. AJ005 (Prokaryotes > Bacteria > Deinococcota > Deinococcus)
Genes are placed on KEGG's reference pathway by orthology. The organism may not use every step.
Class: Metabolism > Metabolism of cofactors and vitamins

[Molybdenum cofactor biosynthesis, GTP => molybdenum cofactor (module M00880, complete in this genome)]
(1) GTP => (8S)-3',8-Cyclo-7,8-dihydroguanosine 5'-triphosphate. GTP + S-Adenosyl-L-methionine + Reduced acceptor <=> (8S)-3',8-Cyclo-7,8-dihydroguanosine 5'-triphosphate + 5'-Deoxyadenosine + L-Methionine + Acceptor (R09394, EC 4.1.99.22). Catalysed by GTP 3',8-cyclase: moaA (DAAJ005_02920).
(2) (8S)-3',8-Cyclo-7,8-dihydroguanosine 5'-triphosphate => Precursor Z. (8S)-3',8-Cyclo-7,8-dihydroguanosine 5'-triphosphate + H2O <=> Precursor Z + Diphosphate (R11372, EC 4.6.1.17). Catalysed by cyclic pyranopterin monophosphate synthase: moaC (DAAJ005_14990).
(3) Precursor Z => Molybdopterin. Precursor Z + 2 Thiocarboxy-[sulfur-carrier protein] <=> Molybdopterin + 2 Sulfur-carrier protein (R09395, EC 2.8.1.12). Catalysed by MoaE-MoaD fusion protein: moaD (DAAJ005_02670).
(4) Molybdopterin => Adenylated molybdopterin. ATP + Molybdopterin <=> Diphosphate + Adenylated molybdopterin (R09726, EC 2.7.7.75). Catalysed by molybdopterin adenylyltransferase: DAAJ005_11285.
(5) Adenylated molybdopterin => Molybdoenzyme molybdenum cofactor. Adenylated molybdopterin + Molybdate <=> Molybdoenzyme molybdenum cofactor + AMP + H2O (R09735, EC 2.10.1.1). Catalysed by molybdopterin molybdotransferase: DAAJ005_12745.

[Tetrahydrofolate biosynthesis, GTP => THF (module M00126, partly present)]
(1) GTP => Formamidopyrimidine nucleoside triphosphate. GTP + H2O <=> Formamidopyrimidine nucleoside triphosphate (R00428, EC 3.5.4.16). Catalysed by GTP cyclohydrolase IA: folE (DAAJ005_14180).
(2) Formamidopyrimidine nucleoside triphosphate => 2,5-Diaminopyrimidine nucleoside triphosphate. Formamidopyrimidine nucleoside triphosphate + H2O <=> 2,5-Diaminopyrimidine nucleoside triphosphate + Formate (R05046, EC 3.5.4.16). Catalysed by GTP cyclohydrolase IA: folE.
(3) 2,5-Diaminopyrimidine nucleoside triphosphate <=> 2,5-Diamino-6-(5'-triphosphoryl-3',4'-trihydroxy-2'-oxopentyl)-amino-4-oxopyrimidine (R05048, EC 3.5.4.16). Catalysed by GTP cyclohydrolase IA: folE.
(4) 2,5-Diamino-6-(5'-triphosphoryl-3',4'-trihydroxy-2'-oxopentyl)-amino-4-oxopyrimidine => 7,8-Dihydroneopterin 3'-triphosphate. 7,8-Dihydroneopterin 3'-triphosphate + H2O <=> 2,5-Diamino-6-(5'-triphosphoryl-3',4'-trihydroxy-2'-oxopentyl)-amino-4-oxopyrimidine (R04639, EC 3.5.4.16). Catalysed by GTP cyclohydrolase IA: folE.
(5) 7,8-Dihydroneopterin 3'-triphosphate => Dihydroneopterin phosphate. Reaction R04638. No gene is listed for this step.
(6) Dihydroneopterin phosphate => 7,8-Dihydroneopterin. Reaction R04621. No gene is listed for this step.
(7) 7,8-Dihydroneopterin => 6-(Hydroxymethyl)-7,8-dihydropterin. 7,8-Dihydroneopterin <=> Glycolaldehyde + 6-(Hydroxymethyl)-7,8-dihydropterin (R03504, EC 4.1.2.25). Catalysed by 7,8-dihydroneopterin aldolase/epimerase/oxygenase: folB (DAAJ005_16780).
(8) 6-(Hydroxymethyl)-7,8-dihydropterin => 6-Hydroxymethyl-7,8-dihydropterin diphosphate. ATP + 6-(Hydroxymethyl)-7,8-dihydropterin <=> AMP + 6-Hydroxymethyl-7,8-dihydropterin diphosphate (R03503, EC 2.7.6.3). Catalysed by 2-amino-4-hydroxy-6-hydroxymethyldihydropteridine diphosphokinase: folK (DAAJ005_16775).
(9) From the product of step 7: 6-(Hydroxymethyl)-7,8-dihydropterin => Dihydropteroate. 6-(Hydroxymethyl)-7,8-dihydropterin + 4-Aminobenzoate <=> Dihydropteroate + H2O (R03066, EC 2.5.1.15). Catalysed by dihydropteroate synthase: folP (DAAJ005_16785).
(10) From the product of step 8: 6-Hydroxymethyl-7,8-dihydropterin diphosphate => Dihydropteroate. 6-Hydroxymethyl-7,8-dihydropterin diphosphate + 4-Aminobenzoate <=> Diphosphate + Dihydropteroate (R03067, EC 2.5.1.15). Catalysed by dihydropteroate synthase: folP.
(11) Dihydropteroate => Dihydrofolate. ATP + Dihydropteroate + L-Glutamate <=> ADP + Orthophosphate + Dihydrofolate (R02237, EC 6.3.2.12, 6.3.2.17). Catalysed by dihydrofolate synthase / folylpolyglutamate synthase: DAAJ005_05215, DAAJ005_02545.
(12) Dihydrofolate <=> Tetrahydrofolate. Tetrahydrofolate + NAD+ <=> Dihydrofolate + NADH + H+ (R00936, EC 1.5.1.3). Catalysed by dihydrofolate reductase: DAAJ005_17625. Alternatively: Tetrahydrofolate + NADP+ <=> Dihydrofolate + NADPH + H+ (R00939, EC 1.5.1.3). Catalysed by dihydrofolate reductase: DAAJ005_17625.

[Further reactions]
7,8-Dihydroneopterin => 7,8-Dihydroxanthopterin. 7,8-Dihydroneopterin + Oxygen <=> 7,8-Dihydroxanthopterin + Formate + Glycolaldehyde (R11037, EC 1.13.11.81). Catalysed by 7,8-dihydroneopterin aldolase/epimerase/oxygenase: folB.
7,8-Dihydroneopterin <=> 7,8-Dihydromonapterin (R11073, EC 5.1.99.8). Catalysed by 7,8-dihydroneopterin aldolase/epimerase/oxygenase: folB.
Dihydrofolate <=> Folate. Dihydrofolate + NAD+ <=> Folate + NADH + H+ (R02235, EC 1.5.1.3). Catalysed by dihydrofolate reductase: DAAJ005_17625.
Folate => Tetrahydrofolate. Tetrahydrofolate + 2 NAD+ <=> Folate + 2 NADH + 2 H+ (R00937, EC 1.5.1.3). Catalysed by dihydrofolate reductase: DAAJ005_17625.
Tetrahydrofolate <=> THF-L-glutamate. ATP + Tetrahydrofolate + L-Glutamate <=> ADP + Orthophosphate + THF-L-glutamate (R00942, EC 6.3.2.17). Catalysed by dihydrofolate synthase / folylpolyglutamate synthase: DAAJ005_05215, DAAJ005_02545.
Folate => Tetrahydrofolate. Tetrahydrofolate + 2 NADP+ <=> Folate + 2 NADPH + 2 H+ (R00940, EC 1.5.1.3). Catalysed by dihydrofolate reductase: DAAJ005_17625.
Dihydrofolate <=> Folate. Dihydrofolate + NADP+ <=> Folate + NADPH + H+ (R02236, EC 1.5.1.3). Catalysed by dihydrofolate reductase: DAAJ005_17625.
4a-Hydroxytetrahydrobiopterin => Dihydrobiopterin. 4a-Hydroxytetrahydrobiopterin <=> Dihydrobiopterin + H2O (R04734, EC 4.2.1.96). Catalysed by 4a-hydroxytetrahydrobiopterin dehydratase: DAAJ005_04965.
7,8-Dihydrobiopterin => Tetrahydrobiopterin. Tetrahydrobiopterin + NADP+ <=> 7,8-Dihydrobiopterin + NADPH + H+ (R11765, EC 1.5.1.3). Catalysed by dihydrofolate reductase: DAAJ005_17625.
Molybdoenzyme molybdenum cofactor => Guanylyl molybdenum cofactor. Molybdoenzyme molybdenum cofactor + GTP <=> Guanylyl molybdenum cofactor + Diphosphate (R11581, EC 2.7.7.77). Catalysed by molybdenum cofactor guanylyltransferase: DAAJ005_07555.
Molybdoenzyme molybdenum cofactor => Cytidylyl molybdenum cofactor. Molybdoenzyme molybdenum cofactor + CTP <=> Cytidylyl molybdenum cofactor + Diphosphate (R11582, EC 2.7.7.76). Catalysed by molybdenum cofactor cytidylyltransferase: DAAJ005_12685.
4-Amino-4-deoxychorismate => 4-Aminobenzoate. 4-Amino-4-deoxychorismate <=> 4-Aminobenzoate + Pyruvate (R05553, EC 4.1.3.38). Catalysed by 4-amino-4-deoxychorismate lyase: DAAJ005_12930.
THF-polyglutamate <=> THF-polyglutamate. ATP + THF-polyglutamate(n) + L-Glutamate <=> ADP + Orthophosphate + THF-polyglutamate(n+1) (R04241, EC 6.3.2.17). Catalysed by dihydrofolate synthase / folylpolyglutamate synthase: DAAJ005_05215, DAAJ005_02545.

[Compounds on the reference map, across all species]
GTP; Tetrahydrofolate; 5-Phospho-alpha-D-ribose 1-diphosphate; 4-Hydroxybenzoate; Chorismate; Glycolaldehyde; Dihydrobiopterin; Tetrahydrobiopterin; Dihydrofolate; Folate; 4-Aminobenzoate; Sepiapterin; Dihydropteroate; 5,6,7,8-Tetrahydromethanopterin; 6-(Hydroxymethyl)-7,8-dihydropterin; 2,5-Diamino-6-(5-phospho-D-ribosylamino)pyrimidin-4(3H)-one; Pyrimidodiazepine; 7,8-Dihydrobiopterin; THF-polyglutamate; 6-Pyruvoyltetrahydropterin; 6-Lactoyl-5,6,7,8-tetrahydropterin; 6-Hydroxymethyl-7,8-dihydropterin diphosphate; 7,8-Dihydroneopterin; 7,8-Dihydroneopterin 3'-triphosphate; Formamidopyrimidine nucleoside triphosphate; 2,5-Diaminopyrimidine nucleoside triphosphate; Molybdopterin; Dihydroneopterin phosphate; Neopterin; 7,8-Dihydromethanopterin; 2,5-Diamino-6-(5'-triphosphoryl-3',4'-trihydroxy-2'-oxopentyl)-amino-4-oxopyrimidine; Biopterin; THF-L-glutamate; 4-Amino-4-deoxychorismate; 4a-Hydroxytetrahydrobiopterin; 7-Cyano-7-carbaguanine; 7-Aminomethyl-7-carbaguanine; Molybdoenzyme molybdenum cofactor; Precursor Z; Tetrahydrosarcinapterin; Adenylated molybdopterin; Guanylyl molybdenum cofactor; 6-Carboxy-5,6,7,8-tetrahydropterin; 7-Carboxy-7-carbaguanine; L-threo-Tetrahydrobiopterin; 4-(beta-D-Ribofuranosyl)aniline 5'-phosphate; N-[(7,8-Dihydropterin-6-yl)methyl]-4-(beta-D-ribofuranosyl)aniline 5'-phosphate; 7,8-Dihydroneopterin 2'-phosphate; 7,8-Dihydroneopterin 2',3'-cyclic phosphate; 5,6,7,8-Tetrahydromonapterin; 7,8-Dihydromonapterin; 7,8-Dihydroxanthopterin; 7,8-Dihydromonapterin 3'-triphosphate; 4-(beta-D-Ribofuranosyl)phenol 5'-phosphate; (8S)-3',8-Cyclo-7,8-dihydroguanosine 5'-triphosphate; Cytidylyl molybdenum cofactor; Thio-molybdenum cofactor; 6-(1'-Hydroxy-2'-oxopropyl)-tetrahydropterin

[Modules complete in this genome]
Molybdenum cofactor biosynthesis, GTP => molybdenum cofactor (M00880)

[Related pathways]
Purine metabolism; Benzoate degradation; Phenylalanine, tyrosine and tryptophan biosynthesis; One carbon pool by folate; Methane metabolism
